Carbohydrate-active enzymes of one genome, by CAZy family (locus or protein name [GenBank protein]).
Glycoside Hydrolases (GH) in 11 proteins; GlycosylTransferases (GT) in 24 proteins; Carbohydrate Esterases (CE) in 2 proteins; Carbohydrate-Binding Modules (CBM) in 7 proteins

GH3 (1): SAMEA4504057_01839 (NagZ) [SNU80323.1]
GH20 (1): SAMEA4504057_02195 (StrH) [SNU80660.1]
GH23 (3): SAMEA4504057_01019 (SlT) [SNU79517.1]; SAMEA4504057_01310 [SNU79804.1]; SAMEA4504057_01716 (EmtA) [SNU80203.1]
GH23+CBM50+CBM50 (1): SAMEA4504057_01488 (MltD) [SNU79980.1]
GH102 (1): SAMEA4504057_00301 (MltA) [SNU78825.1]
GH103 (1): SAMEA4504057_01343 (MltB) [SNU79837.1]
GH108 (1): SAMEA4504057_00151 [SNU78675.1]
GHnc (1): SAMEA4504057_00251 (RlpA) [SNU78775.1]
GT2 (3): SAMEA4504057_01202 [SNU79699.1]; SAMEA4504057_00543 (LgtA) [SNU79056.1]; SAMEA4504057_00345 (HyaD) [SNU78867.1]
GT2+GT2 (1): SAMEA4504057_01610 (LgtF) [SNU80099.1]
GT4 (5): SAMEA4504057_00090 (TagE) [SNU78619.1]; SAMEA4504057_00088 (PimA) [SNU78617.1]; SAMEA4504057_01457 (MshA) [SNU79949.1]; SAMEA4504057_00846 (MfpsA) [SNU79348.1]; SAMEA4504057_00091 [SNU78620.1]
GT9 (3): SAMEA4504057_00872 (RfaF) [SNU79373.1]; SAMEA4504057_00282 (RfaC) [SNU78806.1]; SAMEA4504057_00699 (RfaQ) [SNU79211.1]
GT19 (1): SAMEA4504057_00484 (LpxB) [SNU78998.1]
GT28 (1): SAMEA4504057_00382 (MurG) [SNU78897.1]
GT30 (1): SAMEA4504057_00265 (WaaA) [SNU78789.1]
GT51 (2): SAMEA4504057_00553 (MrcA) [SNU79066.1]; SAMEA4504057_00580 (MtgA) [SNU79093.1]
GT104 (1): SAMEA4504057_01613 [SNU80102.1]
GT107+GT107 (1): SAMEA4504057_02347 (Lipa_2) [SNU80805.1]
GT119 (2): SAMEA4504057_00381 (FtsW) [SNU78896.1]; SAMEA4504057_01590 (MrdB) [SNU80079.1]
GTnc (3): SAMEA4504057_02344 [SNU80802.1]; SAMEA4504057_00851 [SNU79353.1]; SAMEA4504057_00850 [SNU79352.1]
CE4+GH153 (1): SAMEA4504057_00542 (PgaB) [SNU79055.1]
CE11 (1): SAMEA4504057_00317 (LpxC) [SNU78841.1]
CBM13 (2): SAMEA4504057_01293 [SNU79787.1]; SAMEA4504057_01768 [SNU80255.1]
CBM50 (4): SAMEA4504057_01899 (Nlpd_2) [SNU80378.1]; SAMEA4504057_00659 [SNU79172.1]; SAMEA4504057_01123 (YgaU) [SNU79620.1]; SAMEA4504057_00713 (Nlpd_1) [SNU79225.1]

The entry described above is Neisseria zoodegmatis NCTC12230.